Organism: Flavobacterium cerinum. Proteins placed by automatic annotation (unreviewed entries).

Member: UDP-glucose 4-epimerase (EC 5.1.3.2). Genes: galE (EPI11_15605, A0A444GMR3)
  UDP-alpha-D-glucose = UDP-alpha-D-galactose [RHEA:22168]

Pathway: galactose metabolism (carbohydrate metabolism) in Flavobacterium cerinum.
